RNA biosynthesis > organelle machinery > RNA polymerase activities > plastid-encoded RNA polymerase (PEP) complex > essential co-factor components > component PAP2/TAC2
Manihot esculenta, MapMan bin assignment (MapMan store resource 540)

Identifier: 15.6.1.2.2.2
Parent bin: RNA biosynthesis > organelle machinery > RNA polymerase activities > plastid-encoded RNA polymerase (PEP) complex > essential co-factor components

Genes assigned to this bin (1):
- LOC110617311 (pentatricopeptide repeat-containing protein At1g74850, chloroplastic)
